Aldosterone-regulated sodium reabsorption - Ursus arctos (brown bear)
KEGG pathway uah04960
Organism: Ursus arctos (brown bear) (Eukaryotes > Animals > Mammals > Carnivora)
Derived from the reference map by orthology, which does not show that the pathway is active here.
Class: Organismal Systems > Excretory system

## Interactions and regulation (reference wiring, genes placed by orthology)
  Cortisol activates NR3C2.
  NR3C2 induces expression of SCNN1A/SCNN1B/SCNN1G, 113259468 [SGK1], KRAS, FXYD4 and ATP1A3 group (ATP1A3, ATP1A1, ATP1B3, ATP1B1, ATP1B4, ATP1B2, FXYD2, 113246653 [ATP1A], 113246737 [ATP1A]).
  113259468 [SGK1] activates KCNJ1.
  113259468 [SGK1] inhibits NEDD4L by phosphorylation.
  NEDD4L ubiquitinates SCNN1A/SCNN1B/SCNN1G.
  KRAS indirectly activates PIK3R3 group (PIK3R3, PIK3R1, PIK3R2, PIK3CB, PIK3CA, PIK3CD).
  PIK3R3 group activates Phosphatidylinositol-3,4,5-trisphosphate.
  Phosphatidylinositol-3,4,5-trisphosphate activates PDPK1.
  PDPK1 activates 113259468 [SGK1] by phosphorylation.
  Aldosterone activates NR3C2.
  SFN binds NEDD4L.
  INS activates INSR.
  INSR activates IRS1.
  IRS1 activates PIK3R3 group.
  IGF1 activates INSR.

## Genes
  HSD11B2 (113252365): 11-beta-hydroxysteroid dehydrogenase type 2 [K00071; EC 1.1.1.-]
  PIK3CB (113253989): phosphatidylinositol 4,5-bisphosphate 3-kinase catalytic subunit beta isoform isoform X1 [K00922; EC 2.7.1.153]
  PIK3CA (113254799): phosphatidylinositol 4,5-bisphosphate 3-kinase catalytic subunit alpha isoform [K00922; EC 2.7.1.153]
  PIK3CD (113270537): phosphatidylinositol 4,5-bisphosphate 3-kinase catalytic subunit delta isoform isoform X1 [K00922; EC 2.7.1.153]
  FXYD2 (113260011): sodium/potassium-transporting ATPase subunit gamma isoform X1 [K01538]
  ATP1A3 (113243247): sodium/potassium-transporting ATPase subunit alpha-3 [K01539; EC 7.2.2.13]
  ATP1A1 (113244381): sodium/potassium-transporting ATPase subunit alpha-1 isoform X3 [K01539; EC 7.2.2.13]
  113246653: sodium/potassium-transporting ATPase subunit alpha-4 [K01539; EC 7.2.2.13]
  113246737: sodium/potassium-transporting ATPase subunit alpha-2 [K01539; EC 7.2.2.13]
  ATP1B3 (113254012): sodium/potassium-transporting ATPase subunit beta-3 isoform X2 [K01540]
  ATP1B1 (113262865): sodium/potassium-transporting ATPase subunit beta-1 [K01540]
  ATP1B4 (113270910): protein ATP1B4 isoform X1 [K01540]
  ATP1B2 (113271155): sodium/potassium-transporting ATPase subunit beta-2 [K01540]
  PIK3R3 (113254730): phosphatidylinositol 3-kinase regulatory subunit gamma isoform X2 [K02649]
  PIK3R1 (113255266): phosphatidylinositol 3-kinase regulatory subunit alpha isoform X1 [K02649]
  PIK3R2 (113256705): phosphatidylinositol 3-kinase regulatory subunit beta [K02649]
  PRKCA (113265250): protein kinase C alpha type isoform X2 [K02677; EC 2.7.11.13]
  MAPK1 (113247020): mitogen-activated protein kinase 1 [K04371; EC 2.7.11.24]
  MAPK3 (113267646): LOW QUALITY PROTEIN: mitogen-activated protein kinase 3 [K04371; EC 2.7.11.24]
  INS (113243960): insulin [K04526]
  INSR (113242935): insulin receptor isoform X1 [K04527; EC 2.7.10.1]
  SCNN1A (113257984): amiloride-sensitive sodium channel subunit alpha [K04824]
  SCNN1B (113267571): amiloride-sensitive sodium channel subunit beta [K04825]
  SCNN1G (113267570): amiloride-sensitive sodium channel subunit gamma [K04827]
  KCNJ1 (113259870): potassium inwardly-rectifying channel subfamily J member 1 [K04995]
  IGF1 (113256079): insulin-like growth factor I isoform X1 [K05459]
  PDPK1 (113245405): 3-phosphoinositide-dependent protein kinase 1 isoform X2 [K06276; EC 2.7.11.1]
  SFN (113268452): 14-3-3 protein sigma [K06644]
  KRAS (113257792): GTPase KRas isoform X1 [K07827]
  NR3C2 (113255738): mineralocorticoid receptor [K08555]
  113259468: serine/threonine-protein kinase Sgk1 isoform X1 [K13302; EC 2.7.11.1]
  NEDD4L (113253456): E3 ubiquitin-protein ligase NEDD4-like isoform X1 [K13305; EC 2.3.2.26]
  NHERF2 (113245110): Na(+)/H(+) exchange regulatory cofactor NHE-RF2 isoform X1 [K13358]
  FXYD4 (130543066): FXYD domain-containing ion transport regulator 4 [K13359]
  IRS1 (113250390): insulin receptor substrate 1 [K16172]
  PRKCB (113267584): protein kinase C beta type isoform X1 [K19662; EC 2.7.11.13]
  PRKCG (113247385): protein kinase C gamma type [K19663; EC 2.7.11.13]
